A KEGG organism pathway
Organism: Vibrio fluvialis (Prokaryotes > Bacteria > other Gammaproteobacteria > Vibrio)
Projected from a reference pathway through KEGG orthologs, so not all of it need apply to this organism.
Only part of this genome's gene assignments is listed here.

[Genes]
* rplK (AL536_19255): large subunit ribosomal protein L11 [K02867]
* rplQ (AL536_22120): large subunit ribosomal protein L17 [K02879]
* AL536_22070: 50S ribosomal protein L18 [K02881]
* rplU (AL536_18630): large subunit ribosomal protein L21 [K02888]
* AL536_12565: 50S ribosomal protein L25 [K02897]
* rpmA (AL536_18625): large subunit ribosomal protein L27 [K02899]
* AL536_19745: 50S ribosomal protein L28 [K02902]
* AL536_16680: type B 50S ribosomal protein L31 [K02909]
* rpmG (AL536_19740): large subunit ribosomal protein L33 [K02913]
* rpmH (AL536_20280): large subunit ribosomal protein L34 [K02914]
* AL536_22095: 50S ribosomal protein L36 [K02919]
* AL536_22065: 50S ribosomal protein L6 [K02933]
* AL536_22035: 30S ribosomal protein S17 [K02961]
* rpsR (AL536_18995): small subunit ribosomal protein S18 [K02963]
* rpsB (AL536_09130): small subunit ribosomal protein S2 [K02967]
* rpsE (AL536_22075): small subunit ribosomal protein S5 [K02988]
* AL536_19025: 30S ribosomal protein S7 [K02992]

Name of this pathway: Ribosome - Vibrio fluvialis
KEGG pathway vfl03010
Class: Genetic Information Processing > Translation
